Protoheme biosynthesis in Tahibacter aquaticus

Class: Porphyrin-containing compound metabolism. Proteins placed by automatic annotation (unreviewed entries).

Sub-pathway: protoheme from protoporphyrin-IX
Step 1 of 1: protoporphyrin ferrochelatase (EC 4.98.1.1); coproporphyrin ferrochelatase (EC 4.99.1.9). Genes: hemH (DFR29_12262, A0A4R6YM17)
  heme b + 2 H(+) = protoporphyrin IX + Fe(2+) [RHEA:22584]
  Fe-coproporphyrin III + 2 H(+) = coproporphyrin III + Fe(2+) [RHEA:49572]

Not placed at a step:
Other members. Genes: DFR29_102274 (A0A4R6Z7B7)
